Organism: Lactuca sativa
Source: MapMan bin assignment (PLAZA 5.0)

Genes assigned to this bin (1):
- Lsat_1_v5_gn_5_121860

MapMan bin: Nucleotide metabolism > purines > ribonucleotide (RN) anabolism > glycinamide RN transformylase
Identifier: 6.1.1.3
Parent bin: Nucleotide metabolism > purines > ribonucleotide (RN) anabolism
